Peptide metabolism in Clostridium citroniae WAL 17108
Subsystem of AGORA2 Clostridium citroniae WAL 17108, a genome-scale metabolic model of Clostridium citroniae WAL 17108, version 2.01. It holds 18 reactions and 5 genes.

1. Hydrolysis of L-alanyl-L-aspartate, EC 3.4.11.23
   L-alanyl-L-aspartate + H2O <-> L-alanine + L-aspartate  (cytosol)
   Genes: (g.27477.CDS.5519 or g.27477.CDS.1778) or (g.27477.CDS.4715 or g.27477.CDS.4082) or g.27477.CDS.2931
   MetaNetX MNXR63966

2. Hydrolysis of L-alanyl-L-glutamine, EC 3.4.11.23
   L-alanyl-L-glutamine + H2O <-> L-alanine + L-glutamine  (cytosol)
   Genes: (g.27477.CDS.5519 or g.27477.CDS.1778) or (g.27477.CDS.4082 or g.27477.CDS.4715) or g.27477.CDS.2931
   MetaNetX MNXR63967

3. Hydrolysis of L-alanyl-L-glutamate, EC 3.4.11.23
   L-alanyl-L-glutamate + H2O <-> L-alanine + L-glutamate  (cytosol)
   Genes: (g.27477.CDS.1778 or g.27477.CDS.5519) or (g.27477.CDS.4715 or g.27477.CDS.4082) or g.27477.CDS.2931
   MetaNetX MNXR46338

4. Hydrolysis of L-alanylglycine, EC 3.4.11.23
   L-alanylglycine + H2O <-> L-alanine + Glycine  (cytosol)
   Genes: (g.27477.CDS.5519 or g.27477.CDS.1778) or (g.27477.CDS.4715 or g.27477.CDS.4082) or g.27477.CDS.2931
   MetaNetX MNXR63968

5. Hydrolysis of L-alanyl-L-histidine, EC 3.4.11.23
   L-alanyl-L-histidine + H2O <-> L-alanine + L-histidine  (cytosol)
   Genes: (g.27477.CDS.5519 or g.27477.CDS.1778) or (g.27477.CDS.4715 or g.27477.CDS.4082) or g.27477.CDS.2931
   MetaNetX MNXR63969

6. Hydrolysis of L-alanyl-L-leucine, EC 3.4.11.23
   L-alanyl-L-leucine + H2O <-> L-alanine + L-leucine  (cytosol)
   Genes: (g.27477.CDS.1778 or g.27477.CDS.5519) or (g.27477.CDS.4715 or g.27477.CDS.4082) or g.27477.CDS.2931
   MetaNetX MNXR14387

7. Hydrolysis of L-alanyl-L-threonine, EC 3.4.11.23
   L-alanyl-L-threonine + H2O <-> L-alanine + L-threonine  (cytosol)
   Genes: (g.27477.CDS.5519 or g.27477.CDS.1778) or (g.27477.CDS.4715 or g.27477.CDS.4082) or g.27477.CDS.2931
   MetaNetX MNXR80879

8. Hydrolysis of L-methionyl-L-alanine, EC 3.4.11.23
   H2O + L-methionyl-L-alanine <-> L-alanine + L-methionine  (cytosol)
   Genes: (g.27477.CDS.1778 or g.27477.CDS.5519) or (g.27477.CDS.4082 or g.27477.CDS.4715) or g.27477.CDS.2931
   MetaNetX MNXR80876

9. Hydrolysis of Glycyl-L-methionine, EC 3.4.11.23
   Glycyl-L-methionine + H2O <-> Glycine + L-methionine  (cytosol)
   Genes: (g.27477.CDS.1778 or g.27477.CDS.5519) or (g.27477.CDS.4082 or g.27477.CDS.4715) or g.27477.CDS.2931
   MetaNetX MNXR63965

10. Hydrolysis of Glycyl-L-asparagine, EC 3.4.11.23
   Glycyl-L-asparagine + H2O <-> L-asparagine + Glycine  (cytosol)
   Genes: (g.27477.CDS.1778 or g.27477.CDS.5519) or (g.27477.CDS.4082 or g.27477.CDS.4715) or g.27477.CDS.2931
   MetaNetX MNXR63971

11. Hydrolysis of Glycyl-L-aspartate, EC 3.4.11.23
   Glycyl-L-aspartate + H2O <-> L-aspartate + Glycine  (cytosol)
   Genes: (g.27477.CDS.5519 or g.27477.CDS.1778) or (g.27477.CDS.4082 or g.27477.CDS.4715) or g.27477.CDS.2931
   MetaNetX MNXR63975

12. Hydrolysis of Glycyl-L-glutamine, EC 3.4.11.23
   Glycyl-L-glutamine + H2O <-> L-glutamine + Glycine  (cytosol)
   Genes: (g.27477.CDS.1778 or g.27477.CDS.5519) or (g.27477.CDS.4082 or g.27477.CDS.4715) or g.27477.CDS.2931
   MetaNetX MNXR63972

13. Hydrolysis of Glycyl-L-glutamate, EC 3.4.11.23
   Glycyl-L-glutamate + H2O <-> L-glutamate + Glycine  (cytosol)
   Genes: (g.27477.CDS.5519 or g.27477.CDS.1778) or (g.27477.CDS.4082 or g.27477.CDS.4715) or g.27477.CDS.2931
   MetaNetX MNXR63973

14. Hydrolysis of Glycylleucine, EC 3.4.11.2
   Glycylleucine + H2O <-> Glycine + L-leucine  (cytosol)
   Genes: (g.27477.CDS.5519 or g.27477.CDS.1778) or (g.27477.CDS.4715 or g.27477.CDS.4082) or g.27477.CDS.2931
   MetaNetX MNXR100349

15. Hydrolysis of Glycylphenylalanine, EC 3.4.11.2
   Glycylphenylalanine + H2O <-> Glycine + L-phenylalanine  (cytosol)
   Genes: (g.27477.CDS.1778 or g.27477.CDS.5519) or (g.27477.CDS.4082 or g.27477.CDS.4715) or g.27477.CDS.2931
   MetaNetX MNXR100357

16. Hydrolysis of Prolylglycine, EC 3.4.13.18
   Glycylproline + H2O <-> Glycine + L-proline  (cytosol)
   Genes: (g.27477.CDS.5519 or g.27477.CDS.1778) or (g.27477.CDS.4715 or g.27477.CDS.4082) or g.27477.CDS.2931
   MetaNetX MNXR100360

17. Hydrolysis of Glycyl-L-tyrosine, EC 3.4.11.23
   Glycyl-L-tyrosine + H2O <-> Glycine + L-tyrosine  (cytosol)
   Genes: (g.27477.CDS.5519 or g.27477.CDS.1778) or (g.27477.CDS.4715 or g.27477.CDS.4082) or g.27477.CDS.2931
   MetaNetX MNXR29607

18. Gly-Cys aminopeptidase
   Gly-Cys + H2O -> L-cysteine + Glycine  (cytosol)
   Genes: (g.27477.CDS.1778 or g.27477.CDS.5519) or (g.27477.CDS.4715 or g.27477.CDS.4082) or g.27477.CDS.2931
   MetaNetX MNXR29604